AGORA2 Bacillus endophyticus 2102: ROS detoxification
Organism: Bacillus endophyticus 2102
3 reactions and 13 genes.

- 2 H+ + 2 superoxide -> Hydrogen peroxide + O2 in the cytosol. Superoxide Dismutase (EC 1.15.1.1), encoded by g.25385.CDS.995 or g.25385.CDS.3395 or g.25385.CDS.1224.
- Hydrogen peroxide + Reduced thioredoxin -> 2 H2O + Oxidized thioredoxin in the cytosol. hydrogen peroxide reductase (thioredoxin) (EC 1.11.1.7), encoded by g.25385.CDS.4153 or g.25385.CDS.1722 or g.25385.CDS.3996 or g.25385.CDS.3112 or g.25385.CDS.172.
- 2 Hydrogen peroxide -> 2 H2O + O2 in the cytosol. Hydrogen-Peroxide:Hydrogen-Peroxide Oxidoreductase Ec:1.11.1.6, encoded by (g.25385.CDS.2847 or g.25385.CDS.5049 or g.25385.CDS.2692 or g.25385.CDS.4534 or g.25385.CDS.3962) or (g.25385.CDS.5049 or g.25385.CDS.2847 or g.25385.CDS.4534 or g.25385.CDS.3962 or g.25385.CDS.2692).

Genes: g.25385.CDS.995, g.25385.CDS.3395, g.25385.CDS.1224, g.25385.CDS.4153, g.25385.CDS.1722, g.25385.CDS.3996, g.25385.CDS.3112, g.25385.CDS.172, g.25385.CDS.2847, g.25385.CDS.5049, g.25385.CDS.2692, g.25385.CDS.4534, g.25385.CDS.3962